D-tagatose 6-phosphate degradation in Jeotgalibacillus soli

Class: Carbohydrate metabolism. Proteins placed by automatic annotation (unreviewed entries).

Sub-pathway: D-glyceraldehyde 3-phosphate and glycerone phosphate from D-tagatose 6-phosphate
Step 1 of 2: tagatose-6-phosphate kinase (EC 2.7.1.144). Genes: KP78_11610 (A0A0C2W0H9)
  D-tagatofuranose 6-phosphate + ATP = D-tagatofuranose 1,6-bisphosphate + ADP + H(+) [RHEA:12420]
